A KEGG organism pathway
Organism: Fusarium pseudograminearum (Eukaryotes > Fungi > Ascomycetes > Sordariomycetes)
Projected from a reference pathway through KEGG orthologs, so not all of it need apply to this organism.

[Reaction sequence 1]
(1) Acetyl-CoA <=> Acetoacetyl-CoA. 2 Acetyl-CoA <=> CoA + Acetoacetyl-CoA (R00238, EC 2.3.1.9). Catalysed by acetyl-CoA C-acetyltransferase: FPSE_09719, FPSE_11308.
(2) Acetoacetyl-CoA + Acetyl-CoA => (S)-3-Hydroxy-3-methylglutaryl-CoA. (S)-3-Hydroxy-3-methylglutaryl-CoA + CoA <=> Acetyl-CoA + H2O + Acetoacetyl-CoA (R01978, EC 2.3.3.10). Catalysed by hydroxymethylglutaryl-CoA synthase: FPSE_09658.
(3) (S)-3-Hydroxy-3-methylglutaryl-CoA => (R)-Mevalonate. (R)-Mevalonate + CoA + 2 NADP+ <=> (S)-3-Hydroxy-3-methylglutaryl-CoA + 2 NADPH + 2 H+ (R02082, EC 1.1.1.34). Catalysed by hydroxymethylglutaryl-CoA reductase (NADPH): HMR1 (FPSE_03466).
(4) (R)-Mevalonate => (R)-5-Phosphomevalonate. ATP + (R)-Mevalonate <=> ADP + (R)-5-Phosphomevalonate (R02245, EC 2.7.1.36). Catalysed by mevalonate kinase: FPSE_03067.
(5) (R)-5-Phosphomevalonate => (R)-5-Diphosphomevalonate. ATP + (R)-5-Phosphomevalonate <=> ADP + (R)-5-Diphosphomevalonate (R03245, EC 2.7.4.2). Catalysed by phosphomevalonate kinase: FPSE_02270.
(6) (R)-5-Diphosphomevalonate => Isopentenyl diphosphate. ATP + (R)-5-Diphosphomevalonate <=> ADP + Orthophosphate + Isopentenyl diphosphate + CO2 (R01121, EC 4.1.1.33). Catalysed by diphosphomevalonate decarboxylase: FPSE_07437.
(7) Isopentenyl diphosphate <=> Dimethylallyl diphosphate (R01123, EC 5.3.3.2). Catalysed by isopentenyl-diphosphate Delta-isomerase: FPSE_04330.

[Reaction sequence 2]
(1) Dimethylallyl diphosphate + Isopentenyl diphosphate => Geranyl diphosphate. Dimethylallyl diphosphate + Isopentenyl diphosphate <=> Diphosphate + Geranyl diphosphate (R01658, EC 2.5.1.1). Catalysed by farnesyl diphosphate synthase: FPSE_11883; geranylgeranyl diphosphate synthase, type III: FPSE_00459, FPSE_10841.
(2) Geranyl diphosphate + Isopentenyl diphosphate => trans,trans-Farnesyl diphosphate. Geranyl diphosphate + Isopentenyl diphosphate <=> Diphosphate + trans,trans-Farnesyl diphosphate (R02003, EC 2.5.1.10). Catalysed by farnesyl diphosphate synthase: FPSE_11883; geranylgeranyl diphosphate synthase, type III: FPSE_00459, FPSE_10841.
(3) trans,trans-Farnesyl diphosphate + Isopentenyl diphosphate => Geranylgeranyl diphosphate. trans,trans-Farnesyl diphosphate + Isopentenyl diphosphate <=> Diphosphate + Geranylgeranyl diphosphate (R02061, EC 2.5.1.29). Catalysed by geranylgeranyl diphosphate synthase, type III: FPSE_00459, FPSE_10841.

[Further reactions]
* trans-Anhydromevalonate 5-phosphate => Isopentenyl phosphate. trans-Anhydromevalonate 5-phosphate <=> Isopentenyl phosphate + CO2 (R12895, EC 4.1.1.126). Catalysed by flavin prenyltransferase: FPSE_08155.
* trans,trans-Farnesyl diphosphate => ditrans,polycis-Polyprenyl diphosphate. trans,trans-Farnesyl diphosphate + n Isopentenyl diphosphate <=> ditrans,polycis-Polyprenyl diphosphate + n Diphosphate (R05556, EC 2.5.1.87). Catalysed by ditrans,polycis-polyprenyl diphosphate synthase: FPSE_08773; dehydrodolichyl diphosphate syntase complex subunit NUS1: FPSE_00436.
* trans,trans-Farnesyl diphosphate => all-trans-Hexaprenyl diphosphate. trans,trans-Farnesyl diphosphate + 3 Isopentenyl diphosphate <=> all-trans-Hexaprenyl diphosphate + 3 Diphosphate (R09245, EC 2.5.1.83). Catalysed by hexaprenyl diphosphate synthase: FPSE_06046.
* trans,trans-Farnesyl diphosphate => S-Farnesyl protein. trans,trans-Farnesyl diphosphate + Protein-cysteine <=> S-Farnesyl protein + Diphosphate (R09844, EC 2.5.1.58). Catalysed by protein farnesyltransferase subunit beta: FPSE_10042; protein farnesyltransferase/geranylgeranyltransferase type-1 subunit alpha: FPSE_03068.
* S-Farnesyl protein => Protein C-terminal S-farnesyl-L-cysteine. S-Farnesyl protein + H2O <=> Protein C-terminal S-farnesyl-L-cysteine + Peptide (R09845, EC 3.4.24.84). Catalysed by STE24 endopeptidase: FPSE_03079; intramembrane prenyl-peptidase: FPSE_11933.
* Protein C-terminal S-farnesyl-L-cysteine => Protein C-terminal S-farnesyl-L-cysteine methyl ester. S-Adenosyl-L-methionine + Protein C-terminal S-farnesyl-L-cysteine <=> S-Adenosyl-L-homocysteine + Protein C-terminal S-farnesyl-L-cysteine methyl ester (R04496, EC 2.1.1.100). Catalysed by protein-S-isoprenylcysteine O-methyltransferase: FPSE_01557.
* Farnesylcysteine => 2-trans,6-trans-Farnesal. Farnesylcysteine + Oxygen + H2O <=> 2-trans,6-trans-Farnesal + L-Cysteine + Hydrogen peroxide (R09562, EC 1.8.3.5, 1.8.3.6). Catalysed by prenylcysteine oxidase / farnesylcysteine lyase: FPSE_04205.
* Geranylgeranyl diphosphate => all-trans-Hexaprenyl diphosphate. Geranylgeranyl diphosphate + 2 Isopentenyl diphosphate <=> all-trans-Hexaprenyl diphosphate + 2 Diphosphate (R09246, EC 2.5.1.82). Catalysed by hexaprenyl diphosphate synthase: FPSE_06046.

This pathway is Terpenoid backbone biosynthesis - Fusarium pseudograminearum.
KEGG pathway fpu00900
Class: Metabolism > Metabolism of terpenoids and polyketides

[Modules complete in this genome]
* C10-C20 isoprenoid biosynthesis, non-plant eukaryotes (M00367)
* C5 isoprenoid biosynthesis, mevalonate pathway (M00095)
